# Nucleotide excision repair - Mycobacterium intracellulare MOTT-02
KEGG pathway mit03420
Organism: Mycobacterium intracellulare MOTT-02 (Prokaryotes > Bacteria > Actinomycetota > Mycobacterium)
Genes are placed on KEGG's reference pathway by orthology. The organism may not use every step.
Class: Genetic Information Processing > Replication and repair

Genes
- OCO_10480: hypothetical protein [K03723; EC 5.6.2.4]
- OCO_29760: excinuclease ABC subunit A [K03701]
- OCO_20570: ABC transporter related protein [K03701]
- OCO_29830: excinuclease ABC subunit B [K03702]
- OCO_32090: excinuclease ABC subunit C [K03703]
- OCO_09380: ATP-dependent DNA helicase PcrA [K03657; EC 5.6.2.4]
- OCO_09390: ATP-dependent DNA helicase PcrA [K03657; EC 5.6.2.4]
- OCO_40030: hypothetical protein [K03657; EC 5.6.2.4]
- OCO_40070: hypothetical protein [K03657; EC 5.6.2.4]
- OCO_29980: DNA polymerase I [K02335; EC 2.7.7.7]
- OCO_36870: NAD-dependent DNA ligase LigA [K01972; EC 6.5.1.2]
- OCO_08570: DNA or RNA helicase of superfamily protein II [K10843; EC 5.6.2.4]
